A KEGG organism pathway
Organism: Amphibacillus xylanus (Prokaryotes > Bacteria > Bacilli > Amphibacillus)
Derived from the reference map by orthology, which does not show that the pathway is active here.

[Reaction sequence 1]
(1) Pyruvate + Thiamin diphosphate => 2-(alpha-Hydroxyethyl)thiamine diphosphate. Pyruvate + Thiamin diphosphate <=> 2-(alpha-Hydroxyethyl)thiamine diphosphate + CO2 (R00014, EC 1.2.4.1). Catalysed by pyruvate dehydrogenase E1 component subunit alpha: pdhA (AXY_16200); pyruvate dehydrogenase E1 component subunit beta: pdhB (AXY_16190).
(2) 2-(alpha-Hydroxyethyl)thiamine diphosphate + Enzyme N6-(lipoyl)lysine <=> [Dihydrolipoyllysine-residue acetyltransferase] S-acetyldihydrolipoyllysine + Thiamin diphosphate (R03270, EC 1.2.4.1). Catalysed by pyruvate dehydrogenase E1 component subunit alpha: pdhA; pyruvate dehydrogenase E1 component subunit beta: pdhB.
(3) [Dihydrolipoyllysine-residue acetyltransferase] S-acetyldihydrolipoyllysine <=> Acetyl-CoA + Enzyme N6-(dihydrolipoyl)lysine. Acetyl-CoA + Enzyme N6-(dihydrolipoyl)lysine <=> CoA + [Dihydrolipoyllysine-residue acetyltransferase] S-acetyldihydrolipoyllysine (R02569, EC 2.3.1.12). Catalysed by pyruvate dehydrogenase E2 component (dihydrolipoyllysine-residue acetyltransferase): pdhC (AXY_16180).
Alternative to steps 1-3: Pyruvate => Acetyl-CoA. Pyruvate + CoA + NAD+ <=> Acetyl-CoA + CO2 + NADH + H+ (R00209, EC 1.2.1.104). Catalysed by pyruvate dehydrogenase E1 component subunit alpha: pdhA; pyruvate dehydrogenase E1 component subunit beta: pdhB; dihydrolipoyl dehydrogenase: bkdD (AXY_11860), pdhD (AXY_16170); pyruvate dehydrogenase E2 component (dihydrolipoyllysine-residue acetyltransferase): pdhC.
(4) Enzyme N6-(dihydrolipoyl)lysine <=> Enzyme N6-(lipoyl)lysine. Enzyme N6-(dihydrolipoyl)lysine + NAD+ <=> Enzyme N6-(lipoyl)lysine + NADH + H+ (R07618, EC 1.8.1.4). Catalysed by dihydrolipoyl dehydrogenase: bkdD, pdhD.

[Reaction sequence 2]
(1) Acetyl-CoA <=> Acetyl phosphate. Acetyl-CoA + Orthophosphate <=> CoA + Acetyl phosphate (R00230, EC 2.3.1.8). Catalysed by phosphate acetyltransferase: pta (AXY_20770).
(2) Acetyl phosphate <=> Acetate. ATP + Acetate <=> ADP + Acetyl phosphate (R00315, EC 2.7.2.1). Catalysed by acetate kinase: ackA (AXY_09200).

[Further reactions]
Phosphoenolpyruvate => Oxaloacetate. Orthophosphate + Oxaloacetate <=> H2O + Phosphoenolpyruvate + CO2 (R00345, EC 4.1.1.31). Catalysed by phosphoenolpyruvate carboxylase: ppc (AXY_19320).
Phosphoenolpyruvate => Pyruvate. ATP + Pyruvate <=> ADP + Phosphoenolpyruvate (R00200, EC 2.7.1.40). Catalysed by pyruvate kinase: pykA (AXY_09310).
Acetyl phosphate => Acetate. Acetyl phosphate + H2O <=> Acetate + Orthophosphate (R00317, EC 3.6.1.7). Catalysed by acylphosphatase: acyP (AXY_12930).
Acetyl-CoA + Formate <=> Pyruvate. Acetyl-CoA + Formate <=> CoA + Pyruvate (R00212, EC 2.3.1.54). Catalysed by formate C-acetyltransferase: pflB (AXY_03030).
Acetyl-CoA => Acetoacetyl-CoA. 2 Acetyl-CoA <=> CoA + Acetoacetyl-CoA (R00238, EC 2.3.1.9). Catalysed by acetyl-CoA C-acetyltransferase: AXY_13160.
(S)-Malate <=> Pyruvate. (S)-Malate + NAD+ <=> Pyruvate + CO2 + NADH + H+ (R00214, EC 1.1.1.38). Catalysed by malate dehydrogenase (oxaloacetate-decarboxylating): AXY_09270.
Acetyl-CoA => Malonyl-CoA. ATP + Acetyl-CoA + HCO3- <=> ADP + Orthophosphate + Malonyl-CoA (R00742, EC 6.4.1.2). Catalysed by acetyl-CoA carboxylase, biotin carboxylase subunit: accC (AXY_11720); acetyl-CoA carboxylase carboxyl transferase subunit alpha: accA (AXY_09290); acetyl-CoA carboxylase carboxyl transferase subunit beta: accD (AXY_09280); acetyl-CoA carboxylase biotin carboxyl carrier protein: accB (AXY_11710).
Acetyl-CoA => alpha-Isopropylmalate. alpha-Isopropylmalate + CoA <=> Acetyl-CoA + 3-Methyl-2-oxobutanoic acid + H2O (R01213, EC 2.3.3.13). Catalysed by 2-isopropylmalate synthase: leuA (AXY_16480).
Phosphoenolpyruvate => Pyruvate. Nucleoside triphosphate + Pyruvate <=> NDP + Phosphoenolpyruvate (R02320, EC 2.7.1.40). Catalysed by pyruvate kinase: pykA.
(S)-Malate <=> Fumarate. (S)-Malate <=> Fumarate + H2O (R01082, EC 4.2.1.2). Catalysed by fumarate hydratase, class II: fumC (AXY_18470).
Acetaldehyde <=> Acetyl-CoA. Acetaldehyde + CoA + NAD+ <=> Acetyl-CoA + NADH + H+ (R00228, EC 1.2.1.10). Catalysed by acetaldehyde dehydrogenase / alcohol dehydrogenase: adhE (AXY_03010).
Acetaldehyde <=> Acetate. Acetaldehyde + NAD+ + H2O <=> Acetate + NADH + H+ (R00710, EC 1.2.1.3). Catalysed by aldehyde dehydrogenase (NAD+): aldH (AXY_02850).
Ethanol <=> Acetaldehyde. Ethanol + NAD+ <=> Acetaldehyde + NADH + H+ (R00754, EC 1.1.1.1). Catalysed by acetaldehyde dehydrogenase / alcohol dehydrogenase: adhE; alcohol dehydrogenase, propanol-preferring: AXY_05920, adh (AXY_14160).
(R)-S-Lactoylglutathione => (R)-Lactate. (R)-S-Lactoylglutathione + H2O <=> Glutathione + (R)-Lactate (R01736, EC 3.1.2.6). Catalysed by hydroxyacylglutathione hydrolase: AXY_11440, gloB (AXY_23200).
Methylglyoxal <=> (S)-Lactaldehyde. (S)-Lactaldehyde + NADP+ <=> Methylglyoxal + NADPH + H+ (R02260, EC 1.1.1.283). Catalysed by methylglyoxal/glyoxal reductase: AXY_22140.
(R)-S-Lactoylglutathione <=> Methylglyoxal. (R)-S-Lactoylglutathione <=> Glutathione + Methylglyoxal (R02530, EC 4.4.1.5). Catalysed by lactoylglutathione lyase: AXY_13010, gloA (AXY_23440).

This pathway is Pyruvate metabolism - Amphibacillus xylanus.
KEGG pathway axl00620
Class: Metabolism > Carbohydrate metabolism

[Modules complete in this genome]
Phosphate acetyltransferase-acetate kinase pathway, acetyl-CoA => acetate (M00579)
Pyruvate oxidation, pyruvate => acetyl-CoA (M00307)
